Cell wall organisation > cutin and suberin > cuticular lipid formation > alkane-forming pathway > CER1-CER3 alkane-forming complex > electron supply module
Oryza sativa ssp. japonica, MapMan bin assignment (PLAZA 5.0)

Identifier: 21.9.1.7.1.3
Parent bin: Cell wall organisation > cutin and suberin > cuticular lipid formation > alkane-forming pathway > CER1-CER3 alkane-forming complex
Child terms with annotated genes: Cell wall organisation > cutin and suberin > cuticular lipid formation > alkane-forming pathway > CER1-CER3 alkane-forming complex > electron supply module > NADH:cytochrome-b5 reductase (CBR) (2); Cell wall organisation > cutin and suberin > cuticular lipid formation > alkane-forming pathway > CER1-CER3 alkane-forming complex > electron supply module > electron shuttle hemoprotein (Cyt-b5) (5)

Cell wall organisation > cutin and suberin > cuticular lipid formation > alkane-forming pathway > CER1-CER3 alkane-forming complex > electron supply module > NADH:cytochrome-b5 reductase (CBR) (2):
LOC4327480 LOC4339153

Cell wall organisation > cutin and suberin > cuticular lipid formation > alkane-forming pathway > CER1-CER3 alkane-forming complex > electron supply module > electron shuttle hemoprotein (Cyt-b5) (5):
LOC4323846 LOC4330160 LOC4349127 LOC4351805 LOC4337583
